Protein translocation > mitochondrion > inner mitochondrion membrane TIM translocation system > component Tim23
Triticum turgidum, MapMan bin assignment (PLAZA 5.0)

Identifier: 23.2.3.5
Parent bin: Protein translocation > mitochondrion > inner mitochondrion membrane TIM translocation system

Genes assigned to this bin (3):
- TRITD5Av1G258750
- TRITD2Av1G237620
- TRITD2Bv1G199360
